# Taurine and hypotaurine metabolism - Lysobacter auxotrophicus
KEGG pathway laux00430
Organism: Lysobacter auxotrophicus (Prokaryotes > Bacteria > other Gammaproteobacteria > Lysobacter)
Projected from a reference pathway through KEGG orthologs, so not all of it need apply to this organism.
Class: Metabolism > Metabolism of other amino acids

Reactions:
- 2-Oxoglutarate + Taurine => L-Glutamate + Sulfoacetaldehyde. Taurine + 2-Oxoglutarate <=> Sulfoacetaldehyde + L-Glutamate (R01684, EC 2.6.1.55). Catalysed by taurine---2-oxoglutarate transaminase: LA521A_04080.
- L-Glutamate => 2-Oxoglutarate. L-Glutamate + NAD+ + H2O <=> 2-Oxoglutarate + Ammonia + NADH + H+ (R00243, EC 1.4.1.2). Catalysed by glutamate dehydrogenase: LA521A_15030.
- Taurine => 5-L-Glutamyl-taurine. (5-L-Glutamyl)-peptide + Taurine <=> Peptide + 5-L-Glutamyl-taurine (R01687, EC 2.3.2.2). Catalysed by gamma-glutamyltranspeptidase / glutathione hydrolase: ggt (LA521A_02010), ggt (LA521A_26600).
- L-Alanine <=> Pyruvate. L-Alanine + NAD+ + H2O <=> Pyruvate + Ammonia + NADH + H+ (R00396, EC 1.4.1.1). Catalysed by alanine dehydrogenase: ald (LA521A_20250).
